# Fatty acid biosynthesis - Profundibacter amoris
KEGG pathway pamo00061
Organism: Profundibacter amoris (Prokaryotes > Bacteria > Alphaproteobacteria > Profundibacter)
Projected from a reference pathway through KEGG orthologs, so not all of it need apply to this organism.
Only part of this genome's gene assignments is listed here.
Class: Metabolism > Lipid metabolism

[Fatty acid biosynthesis, elongation (module M00083, complete in this genome)]
(1) Acetyl-[acyl-carrier protein] + Malonyl-[acyl-carrier protein] => Acetoacetyl-[acp]. Acetyl-[acyl-carrier protein] + Malonyl-[acyl-carrier protein] <=> Acetoacetyl-[acp] + CO2 + Acyl-carrier protein (R04355, EC 2.3.1.179, 2.3.1.41). Catalysed by 3-oxoacyl-[acyl-carrier-protein] synthase I: BAR1_03285; 3-oxoacyl-[acyl-carrier-protein] synthase II: fabF (BAR1_06360).
(2) Acetoacetyl-[acp] <=> (3R)-3-Hydroxybutanoyl-[acyl-carrier protein]. (3R)-3-Hydroxybutanoyl-[acyl-carrier protein] + NADP+ <=> Acetoacetyl-[acp] + NADPH + H+ (R04533, EC 1.1.1.100). Catalysed by 3-oxoacyl-[acyl-carrier protein] reductase: fabG (BAR1_06335).
(3) (3R)-3-Hydroxybutanoyl-[acyl-carrier protein] <=> But-2-enoyl-[acyl-carrier protein]. (3R)-3-Hydroxybutanoyl-[acyl-carrier protein] <=> But-2-enoyl-[acyl-carrier protein] + H2O (R04428, EC 4.2.1.59). Catalysed by 3-hydroxyacyl-[acyl-carrier protein] dehydratase / trans-2-decenoyl-[acyl-carrier protein] isomerase: BAR1_03290; 3-hydroxyacyl-[acyl-carrier-protein] dehydratase: fabZ (BAR1_08795).
(4) But-2-enoyl-[acyl-carrier protein] <=> Butyryl-[acp]. Butyryl-[acp] + NAD+ <=> But-2-enoyl-[acyl-carrier protein] + NADH + H+ (R04429, EC 1.3.1.9). Catalysed by enoyl-[acyl-carrier protein] reductase I: BAR1_03280, fabI (BAR1_09835). Alternatively: Butyryl-[acp] + NADP+ <=> But-2-enoyl-[acyl-carrier protein] + NADPH + H+ (R04430, EC 1.3.1.10). Catalysed by enoyl-[acyl-carrier protein] reductase I: BAR1_03280, fabI.
(5) Butyryl-[acp] + Malonyl-[acyl-carrier protein] => 3-Oxohexanoyl-[acp]. Butyryl-[acp] + Malonyl-[acyl-carrier protein] <=> 3-Oxohexanoyl-[acp] + CO2 + Acyl-carrier protein (R04952, EC 2.3.1.179, 2.3.1.41). Catalysed by 3-oxoacyl-[acyl-carrier-protein] synthase I: BAR1_03285; 3-oxoacyl-[acyl-carrier-protein] synthase II: fabF.
(6) 3-Oxohexanoyl-[acp] <=> (3R)-3-Hydroxyhexanoyl-[acyl-carrier protein]. (3R)-3-Hydroxyhexanoyl-[acyl-carrier protein] + NADP+ <=> 3-Oxohexanoyl-[acp] + NADPH + H+ (R04953, EC 1.1.1.100). Catalysed by 3-oxoacyl-[acyl-carrier protein] reductase: fabG.
(7) (3R)-3-Hydroxyhexanoyl-[acyl-carrier protein] <=> trans-Hex-2-enoyl-[acp]. (3R)-3-Hydroxyhexanoyl-[acyl-carrier protein] <=> trans-Hex-2-enoyl-[acp] + H2O (R04954, EC 4.2.1.59). Catalysed by 3-hydroxyacyl-[acyl-carrier protein] dehydratase / trans-2-decenoyl-[acyl-carrier protein] isomerase: BAR1_03290; 3-hydroxyacyl-[acyl-carrier-protein] dehydratase: fabZ.
(8) trans-Hex-2-enoyl-[acp] <=> Hexanoyl-[acp]. Hexanoyl-[acp] + NAD+ <=> trans-Hex-2-enoyl-[acp] + NADH + H+ (R04955, EC 1.3.1.9). Catalysed by enoyl-[acyl-carrier protein] reductase I: BAR1_03280, fabI. Alternatively: Hexanoyl-[acp] + NADP+ <=> trans-Hex-2-enoyl-[acp] + NADPH + H+ (R04956, EC 1.3.1.10). Catalysed by enoyl-[acyl-carrier protein] reductase I: BAR1_03280, fabI.
(9) Hexanoyl-[acp] + Malonyl-[acyl-carrier protein] => 3-Oxooctanoyl-[acp]. Hexanoyl-[acp] + Malonyl-[acyl-carrier protein] <=> 3-Oxooctanoyl-[acp] + CO2 + Acyl-carrier protein (R04957, EC 2.3.1.179, 2.3.1.41). Catalysed by 3-oxoacyl-[acyl-carrier-protein] synthase I: BAR1_03285; 3-oxoacyl-[acyl-carrier-protein] synthase II: fabF.
(10) 3-Oxooctanoyl-[acp] <=> (3R)-3-Hydroxyoctanoyl-[acyl-carrier protein]. (3R)-3-Hydroxyoctanoyl-[acyl-carrier protein] + NADP+ <=> 3-Oxooctanoyl-[acp] + NADPH + H+ (R04536, EC 1.1.1.100). Catalysed by 3-oxoacyl-[acyl-carrier protein] reductase: fabG.
(11) (3R)-3-Hydroxyoctanoyl-[acyl-carrier protein] <=> trans-Oct-2-enoyl-[acp]. (3R)-3-Hydroxyoctanoyl-[acyl-carrier protein] <=> trans-Oct-2-enoyl-[acp] + H2O (R04537, EC 4.2.1.59). Catalysed by 3-hydroxyacyl-[acyl-carrier protein] dehydratase / trans-2-decenoyl-[acyl-carrier protein] isomerase: BAR1_03290; 3-hydroxyacyl-[acyl-carrier-protein] dehydratase: fabZ.
(12) trans-Oct-2-enoyl-[acp] <=> Octanoyl-[acp]. Octanoyl-[acp] + NAD+ <=> trans-Oct-2-enoyl-[acp] + NADH + H+ (R04958, EC 1.3.1.9). Catalysed by enoyl-[acyl-carrier protein] reductase I: BAR1_03280, fabI. Alternatively: Octanoyl-[acp] + NADP+ <=> trans-Oct-2-enoyl-[acp] + NADPH + H+ (R04959, EC 1.3.1.10). Catalysed by enoyl-[acyl-carrier protein] reductase I: BAR1_03280, fabI.
(13) Octanoyl-[acp] + Malonyl-[acyl-carrier protein] => 3-Oxodecanoyl-[acp]. Octanoyl-[acp] + Malonyl-[acyl-carrier protein] <=> 3-Oxodecanoyl-[acp] + CO2 + Acyl-carrier protein (R04960, EC 2.3.1.179, 2.3.1.41). Catalysed by 3-oxoacyl-[acyl-carrier-protein] synthase I: BAR1_03285; 3-oxoacyl-[acyl-carrier-protein] synthase II: fabF.
(14) 3-Oxodecanoyl-[acp] <=> (3R)-3-Hydroxydecanoyl-[acyl-carrier protein]. (3R)-3-Hydroxydecanoyl-[acyl-carrier protein] + NADP+ <=> 3-Oxodecanoyl-[acp] + NADPH (R04534, EC 1.1.1.100). Catalysed by 3-oxoacyl-[acyl-carrier protein] reductase: fabG.
(15) (3R)-3-Hydroxydecanoyl-[acyl-carrier protein] <=> trans-Dec-2-enoyl-[acp]. (3R)-3-Hydroxydecanoyl-[acyl-carrier protein] <=> trans-Dec-2-enoyl-[acp] + H2O (R04535, EC 4.2.1.59). Catalysed by 3-hydroxyacyl-[acyl-carrier protein] dehydratase / trans-2-decenoyl-[acyl-carrier protein] isomerase: BAR1_03290; 3-hydroxyacyl-[acyl-carrier-protein] dehydratase: fabZ.
(16) trans-Dec-2-enoyl-[acp] <=> Decanoyl-[acp]. Decanoyl-[acp] + NAD+ <=> trans-Dec-2-enoyl-[acp] + NADH + H+ (R04961, EC 1.3.1.9). Catalysed by enoyl-[acyl-carrier protein] reductase I: BAR1_03280, fabI. Alternatively: Decanoyl-[acp] + NADP+ <=> trans-Dec-2-enoyl-[acp] + NADPH + H+ (R04962, EC 1.3.1.10). Catalysed by enoyl-[acyl-carrier protein] reductase I: BAR1_03280, fabI.
(17) Decanoyl-[acp] + Malonyl-[acyl-carrier protein] => 3-Oxododecanoyl-[acp]. Decanoyl-[acp] + Malonyl-[acyl-carrier protein] <=> 3-Oxododecanoyl-[acp] + CO2 + Acyl-carrier protein (R04963, EC 2.3.1.179, 2.3.1.41). Catalysed by 3-oxoacyl-[acyl-carrier-protein] synthase I: BAR1_03285; 3-oxoacyl-[acyl-carrier-protein] synthase II: fabF.
(18) 3-Oxododecanoyl-[acp] <=> (3R)-3-Hydroxydodecanoyl-[acyl-carrier protein]. (3R)-3-Hydroxydodecanoyl-[acyl-carrier protein] + NADP+ <=> 3-Oxododecanoyl-[acp] + NADPH + H+ (R04964, EC 1.1.1.100). Catalysed by 3-oxoacyl-[acyl-carrier protein] reductase: fabG.
(19) (3R)-3-Hydroxydodecanoyl-[acyl-carrier protein] <=> trans-Dodec-2-enoyl-[acp]. (3R)-3-Hydroxydodecanoyl-[acyl-carrier protein] <=> trans-Dodec-2-enoyl-[acp] + H2O (R04965, EC 4.2.1.59). Catalysed by 3-hydroxyacyl-[acyl-carrier protein] dehydratase / trans-2-decenoyl-[acyl-carrier protein] isomerase: BAR1_03290; 3-hydroxyacyl-[acyl-carrier-protein] dehydratase: fabZ.
(20) trans-Dodec-2-enoyl-[acp] <=> Dodecanoyl-[acyl-carrier protein]. Dodecanoyl-[acyl-carrier protein] + NAD+ <=> trans-Dodec-2-enoyl-[acp] + NADH + H+ (R04724, EC 1.3.1.9). Catalysed by enoyl-[acyl-carrier protein] reductase I: BAR1_03280, fabI. Alternatively: Dodecanoyl-[acyl-carrier protein] + NADP+ <=> trans-Dodec-2-enoyl-[acp] + NADPH + H+ (R04725, EC 1.3.1.10). Catalysed by enoyl-[acyl-carrier protein] reductase I: BAR1_03280, fabI.
(21) Dodecanoyl-[acyl-carrier protein] + Malonyl-[acyl-carrier protein] => 3-Oxotetradecanoyl-[acp]. Dodecanoyl-[acyl-carrier protein] + Malonyl-[acyl-carrier protein] <=> 3-Oxotetradecanoyl-[acp] + CO2 + Acyl-carrier protein (R04726, EC 2.3.1.179, 2.3.1.41). Catalysed by 3-oxoacyl-[acyl-carrier-protein] synthase I: BAR1_03285; 3-oxoacyl-[acyl-carrier-protein] synthase II: fabF.
(22) 3-Oxotetradecanoyl-[acp] <=> (3R)-3-Hydroxytetradecanoyl-[acyl-carrier protein]. (3R)-3-Hydroxytetradecanoyl-[acyl-carrier protein] + NADP+ <=> 3-Oxotetradecanoyl-[acp] + NADPH + H+ (R04566, EC 1.1.1.100). Catalysed by 3-oxoacyl-[acyl-carrier protein] reductase: fabG.
(23) (3R)-3-Hydroxytetradecanoyl-[acyl-carrier protein] <=> trans-Tetradec-2-enoyl-[acp]. (3R)-3-Hydroxytetradecanoyl-[acyl-carrier protein] <=> trans-Tetradec-2-enoyl-[acp] + H2O (R04568, EC 4.2.1.59). Catalysed by 3-hydroxyacyl-[acyl-carrier protein] dehydratase / trans-2-decenoyl-[acyl-carrier protein] isomerase: BAR1_03290; 3-hydroxyacyl-[acyl-carrier-protein] dehydratase: fabZ.
(24) trans-Tetradec-2-enoyl-[acp] <=> Tetradecanoyl-[acp]. Tetradecanoyl-[acp] + NAD+ <=> trans-Tetradec-2-enoyl-[acp] + NADH + H+ (R04966, EC 1.3.1.9). Catalysed by enoyl-[acyl-carrier protein] reductase I: BAR1_03280, fabI. Alternatively: Tetradecanoyl-[acp] + NADP+ <=> trans-Tetradec-2-enoyl-[acp] + NADPH + H+ (R04967, EC 1.3.1.10). Catalysed by enoyl-[acyl-carrier protein] reductase I: BAR1_03280, fabI.
(25) Tetradecanoyl-[acp] + Malonyl-[acyl-carrier protein] => 3-Oxohexadecanoyl-[acp]. Tetradecanoyl-[acp] + Malonyl-[acyl-carrier protein] <=> 3-Oxohexadecanoyl-[acp] + CO2 + Acyl-carrier protein (R04968, EC 2.3.1.179, 2.3.1.41). Catalysed by 3-oxoacyl-[acyl-carrier-protein] synthase I: BAR1_03285; 3-oxoacyl-[acyl-carrier-protein] synthase II: fabF.
(26) 3-Oxohexadecanoyl-[acp] <=> (3R)-3-Hydroxypalmitoyl-[acyl-carrier protein]. (3R)-3-Hydroxypalmitoyl-[acyl-carrier protein] + NADP+ <=> 3-Oxohexadecanoyl-[acp] + NADPH + H+ (R04543, EC 1.1.1.100). Catalysed by 3-oxoacyl-[acyl-carrier protein] reductase: fabG.
(27) (3R)-3-Hydroxypalmitoyl-[acyl-carrier protein] <=> trans-Hexadec-2-enoyl-[acp]. (3R)-3-Hydroxypalmitoyl-[acyl-carrier protein] <=> trans-Hexadec-2-enoyl-[acp] + H2O (R04544, EC 4.2.1.59). Catalysed by 3-hydroxyacyl-[acyl-carrier protein] dehydratase / trans-2-decenoyl-[acyl-carrier protein] isomerase: BAR1_03290; 3-hydroxyacyl-[acyl-carrier-protein] dehydratase: fabZ.
(28) trans-Hexadec-2-enoyl-[acp] <=> Hexadecanoyl-[acp]. Hexadecanoyl-[acp] + NAD+ <=> trans-Hexadec-2-enoyl-[acp] + NADH + H+ (R04969, EC 1.3.1.9). Catalysed by enoyl-[acyl-carrier protein] reductase I: BAR1_03280, fabI. Alternatively: Hexadecanoyl-[acp] + NADP+ <=> trans-Hexadec-2-enoyl-[acp] + NADPH + H+ (R04970, EC 1.3.1.10). Catalysed by enoyl-[acyl-carrier protein] reductase I: BAR1_03280, fabI.

[Fatty acid biosynthesis, initiation (module M00082, complete in this genome)]
(1) Acetyl-CoA <=> Malonyl-CoA. ATP + Acetyl-CoA + HCO3- <=> ADP + Orthophosphate + Malonyl-CoA (R00742, EC 6.4.1.2). Catalysed by acetyl-CoA carboxylase, biotin carboxylase subunit: accC (BAR1_04230); acetyl-CoA carboxylase carboxyl transferase subunit alpha: BAR1_02095; acetyl-CoA carboxylase carboxyl transferase subunit beta: BAR1_16650; acetyl-CoA carboxylase biotin carboxyl carrier protein: accB (BAR1_04235).
(2) Malonyl-CoA => Malonyl-[acyl-carrier protein]. Malonyl-CoA + Acyl-carrier protein <=> CoA + Malonyl-[acyl-carrier protein] (R01626, EC 2.3.1.39). Catalysed by [acyl-carrier-protein] S-malonyltransferase: fabD (BAR1_06330), BAR1_08935.
(3) From the substrate of step 1: Acetyl-CoA => Acetyl-[acyl-carrier protein]. Reaction R01624.
(4) Acetyl-[acyl-carrier protein] + Malonyl-[acyl-carrier protein] => Acetoacetyl-[acp]. Reaction R04355 (BAR1_03285, fabF), as in step 1 of module M00083.
Alternative to steps 3-4: Acetyl-CoA + Malonyl-[acyl-carrier protein] => Acetoacetyl-[acp]. Acetyl-CoA + Malonyl-[acyl-carrier protein] <=> Acetoacetyl-[acp] + CoA + CO2 (R10707, EC 2.3.1.180). Catalysed by 3-oxoacyl-[acyl-carrier-protein] synthase III: BAR1_09555.

[Further reactions]
Hexadecanoic acid => Palmitoyl-CoA. ATP + Hexadecanoic acid + CoA <=> AMP + Palmitoyl-CoA + Diphosphate (R01280, EC 6.2.1.3). Catalysed by long-chain-fatty-acid---CoA ligase: BAR1_02335.
Acyl-[acyl-carrier protein] + Malonyl-[acyl-carrier protein] => 3-Oxoacyl-[acyl-carrier protein]. Acyl-[acyl-carrier protein] + Malonyl-[acyl-carrier protein] <=> 3-Oxoacyl-[acyl-carrier protein] + CO2 + Acyl-carrier protein (R02768, EC 2.3.1.179, 2.3.1.41). Catalysed by 3-oxoacyl-[acyl-carrier-protein] synthase I: BAR1_03285; 3-oxoacyl-[acyl-carrier-protein] synthase II: fabF.
3-Oxoacyl-[acyl-carrier protein] <=> (3R)-3-Hydroxyacyl-[acyl-carrier protein]. (3R)-3-Hydroxyacyl-[acyl-carrier protein] + NADP+ <=> 3-Oxoacyl-[acyl-carrier protein] + NADPH + H+ (R02767, EC 1.1.1.100). Catalysed by 3-oxoacyl-[acyl-carrier protein] reductase: fabG.
(3R)-3-Hydroxyacyl-[acyl-carrier protein] <=> trans-2,3-Dehydroacyl-[acyl-carrier protein]. (3R)-3-Hydroxyacyl-[acyl-carrier protein] <=> trans-2,3-Dehydroacyl-[acyl-carrier protein] + H2O (R10208, EC 4.2.1.59). Catalysed by 3-hydroxyacyl-[acyl-carrier protein] dehydratase / trans-2-decenoyl-[acyl-carrier protein] isomerase: BAR1_03290; 3-hydroxyacyl-[acyl-carrier-protein] dehydratase: fabZ.
trans-2,3-Dehydroacyl-[acyl-carrier protein] <=> Acyl-[acyl-carrier protein]. Acyl-[acyl-carrier protein] + NAD+ <=> trans-2,3-Dehydroacyl-[acyl-carrier protein] + NADH + H+ (R01403, EC 1.3.1.9). Catalysed by enoyl-[acyl-carrier protein] reductase I: BAR1_03280, fabI.
trans-2,3-Dehydroacyl-[acyl-carrier protein] <=> Acyl-[acyl-carrier protein]. Acyl-[acyl-carrier protein] + NADP+ <=> trans-2,3-Dehydroacyl-[acyl-carrier protein] + NADPH + H+ (R01404, EC 1.3.1.10). Catalysed by enoyl-[acyl-carrier protein] reductase I: BAR1_03280, fabI.
Hexadecanoyl-[acp] + Malonyl-[acyl-carrier protein] => 3-Oxostearoyl-[acp]. Hexadecanoyl-[acp] + Malonyl-[acyl-carrier protein] <=> 3-Oxostearoyl-[acp] + Acyl-carrier protein + CO2 (R07762, EC 2.3.1.179, 2.3.1.41). Catalysed by 3-oxoacyl-[acyl-carrier-protein] synthase I: BAR1_03285; 3-oxoacyl-[acyl-carrier-protein] synthase II: fabF.
3-Oxostearoyl-[acp] <=> (3R)-3-Hydroxyoctadecanoyl-[acyl-carrier protein]. 3-Oxostearoyl-[acp] + NADPH + H+ <=> (3R)-3-Hydroxyoctadecanoyl-[acyl-carrier protein] + NADP+ (R07763, EC 1.1.1.100). Catalysed by 3-oxoacyl-[acyl-carrier protein] reductase: fabG.
(3R)-3-Hydroxyoctadecanoyl-[acyl-carrier protein] <=> (2E)-Octadecenoyl-[acp]. (3R)-3-Hydroxyoctadecanoyl-[acyl-carrier protein] <=> (2E)-Octadecenoyl-[acp] + H2O (R07764, EC 2.3.1.-, 4.2.1.-). Catalysed by 3-hydroxyacyl-[acyl-carrier-protein] dehydratase: fabZ.
(2E)-Octadecenoyl-[acp] <=> Octadecanoyl-[acyl-carrier protein]. (2E)-Octadecenoyl-[acp] + NADH + H+ <=> Octadecanoyl-[acyl-carrier protein] + NAD+ (R07765, EC 1.3.1.9). Catalysed by enoyl-[acyl-carrier protein] reductase I: BAR1_03280, fabI.
trans-Dec-2-enoyl-[acp] <=> cis-Dec-3-enoyl-[acp] (R07639, EC 5.3.3.14). Catalysed by 3-hydroxyacyl-[acyl-carrier protein] dehydratase / trans-2-decenoyl-[acyl-carrier protein] isomerase: BAR1_03290.
Long-chain fatty acid => Long-chain acyl-CoA. ATP + Long-chain fatty acid + CoA <=> AMP + Diphosphate + Long-chain acyl-CoA (R00390, EC 6.2.1.3). Catalysed by long-chain-fatty-acid---CoA ligase: BAR1_02335.

[Modules complete in this genome]
beta-Oxidation, acyl-CoA synthesis (M00086)
Fatty acid biosynthesis, initiation (M00082)
Fatty acid biosynthesis, elongation (M00083)
